Rsa1.0_06013.1_g00002.1 targets
Raphanus sativus, PlantRegMap

Method: promoter motif matches that lie in conserved elements or pass the FunTFBS conservation filter

Targets with a functional binding site (FunTFBS) (42):
Rsa1.0_00013.1_g00032.1, Rsa1.0_00020.1_g00011.1, Rsa1.0_00037.1_g00002.1, Rsa1.0_00050.1_g00029.1, Rsa1.0_00068.1_g00013.1, Rsa1.0_00087.1_g00026.1, Rsa1.0_00087.1_g00027.1, Rsa1.0_00114.1_g00029.1, Rsa1.0_00356.1_g00006.1, Rsa1.0_00366.1_g00006.1, Rsa1.0_00425.1_g00004.1, Rsa1.0_00438.1_g00004.1, Rsa1.0_00469.1_g00008.1, Rsa1.0_00533.1_g00017.1, Rsa1.0_00596.1_g00016.1, Rsa1.0_00676.1_g00003.1, Rsa1.0_00784.1_g00009.1, Rsa1.0_00807.1_g00009.1, Rsa1.0_00810.1_g00001.1, Rsa1.0_00821.1_g00002.1, Rsa1.0_00821.1_g00003.1, Rsa1.0_00864.1_g00009.1, Rsa1.0_00893.1_g00002.1, Rsa1.0_01081.1_g00006.1, Rsa1.0_01185.1_g00006.1,
Rsa1.0_01185.1_g00012.1, Rsa1.0_01221.1_g00003.1, Rsa1.0_01251.1_g00007.1, Rsa1.0_01380.1_g00002.1, Rsa1.0_01380.1_g00003.1, Rsa1.0_01401.1_g00008.1, Rsa1.0_01452.1_g00013.1, Rsa1.0_01519.1_g00002.1, Rsa1.0_01771.1_g00005.1, Rsa1.0_01857.1_g00008.1, Rsa1.0_02129.1_g00001.1, Rsa1.0_02179.1_g00007.1, Rsa1.0_02222.1_g00010.1, Rsa1.0_02609.1_g00003.1, Rsa1.0_03427.1_g00001.1, Rsa1.0_03990.1_g00002.1, Rsa1.0_05834.1_g00003.1

Targets with a motif in a conserved element (246):
Rsa1.0_00001.1_g00067.1, Rsa1.0_00001.1_g00076.1, Rsa1.0_00006.1_g00043.1, Rsa1.0_00008.1_g00035.1, Rsa1.0_00013.1_g00038.1, Rsa1.0_00015.1_g00018.1, Rsa1.0_00015.1_g00041.1, Rsa1.0_00026.1_g00052.1, Rsa1.0_00033.1_g00036.1, Rsa1.0_00033.1_g00037.1, Rsa1.0_00033.1_g00038.1, Rsa1.0_00038.1_g00034.1, Rsa1.0_00040.1_g00030.1, Rsa1.0_00040.1_g00050.1, Rsa1.0_00042.1_g00032.1, Rsa1.0_00044.1_g00041.1, Rsa1.0_00049.1_g00013.1, Rsa1.0_00049.1_g00014.1, Rsa1.0_00055.1_g00019.1, Rsa1.0_00056.1_g00022.1, Rsa1.0_00056.1_g00023.1, Rsa1.0_00056.1_g00034.1, Rsa1.0_00058.1_g00020.1, Rsa1.0_00064.1_g00040.1, Rsa1.0_00067.1_g00013.1,
Rsa1.0_00069.1_g00006.1, Rsa1.0_00069.1_g00037.1, Rsa1.0_00070.1_g00015.1, Rsa1.0_00071.1_g00006.1, Rsa1.0_00087.1_g00060.1, Rsa1.0_00092.1_g00034.1, Rsa1.0_00101.1_g00043.1, Rsa1.0_00107.1_g00011.1, Rsa1.0_00107.1_g00031.1, Rsa1.0_00107.1_g00032.1, Rsa1.0_00121.1_g00023.1, Rsa1.0_00123.1_g00003.1, Rsa1.0_00130.1_g00029.1, Rsa1.0_00139.1_g00017.1, Rsa1.0_00139.1_g00040.1, Rsa1.0_00139.1_g00041.1, Rsa1.0_00142.1_g00016.1, Rsa1.0_00144.1_g00016.1, Rsa1.0_00149.1_g00019.1, Rsa1.0_00157.1_g00023.1, Rsa1.0_00179.1_g00011.1, Rsa1.0_00179.1_g00039.1, Rsa1.0_00197.1_g00024.1, Rsa1.0_00198.1_g00016.1, Rsa1.0_00202.1_g00001.1,
Rsa1.0_00205.1_g00020.1, Rsa1.0_00206.1_g00007.1, Rsa1.0_00208.1_g00007.1, Rsa1.0_00214.1_g00008.1, Rsa1.0_00217.1_g00011.1, Rsa1.0_00236.1_g00016.1, Rsa1.0_00251.1_g00014.1, Rsa1.0_00253.1_g00026.1, Rsa1.0_00281.1_g00015.1, Rsa1.0_00284.1_g00008.1, Rsa1.0_00301.1_g00040.1, Rsa1.0_00304.1_g00002.1, Rsa1.0_00310.1_g00013.1, Rsa1.0_00324.1_g00029.1, Rsa1.0_00335.1_g00023.1, Rsa1.0_00336.1_g00010.1, Rsa1.0_00341.1_g00011.1, Rsa1.0_00346.1_g00011.1, Rsa1.0_00359.1_g00001.1, Rsa1.0_00363.1_g00002.1, Rsa1.0_00377.1_g00003.1, Rsa1.0_00379.1_g00017.1, Rsa1.0_00382.1_g00007.1, Rsa1.0_00383.1_g00013.1, Rsa1.0_00394.1_g00026.1,
Rsa1.0_00397.1_g00001.1, Rsa1.0_00398.1_g00015.1, Rsa1.0_00402.1_g00012.1, Rsa1.0_00404.1_g00005.1, Rsa1.0_00409.1_g00019.1, Rsa1.0_00418.1_g00001.1, Rsa1.0_00420.1_g00015.1, Rsa1.0_00420.1_g00019.1, Rsa1.0_00451.1_g00015.1, Rsa1.0_00451.1_g00020.1, Rsa1.0_00458.1_g00010.1, Rsa1.0_00466.1_g00011.1, Rsa1.0_00472.1_g00015.1, Rsa1.0_00472.1_g00016.1, Rsa1.0_00512.1_g00016.1, Rsa1.0_00522.1_g00002.1, Rsa1.0_00526.1_g00015.1, Rsa1.0_00526.1_g00016.1, Rsa1.0_00541.1_g00006.1, Rsa1.0_00551.1_g00006.1, Rsa1.0_00551.1_g00007.1, Rsa1.0_00576.1_g00001.1, Rsa1.0_00592.1_g00004.1, Rsa1.0_00602.1_g00014.1, Rsa1.0_00611.1_g00004.1,
Rsa1.0_00626.1_g00007.1, Rsa1.0_00638.1_g00009.1, Rsa1.0_00641.1_g00007.1, Rsa1.0_00642.1_g00017.1, Rsa1.0_00642.1_g00018.1, Rsa1.0_00700.1_g00009.1, Rsa1.0_00722.1_g00019.1, Rsa1.0_00737.1_g00002.1, Rsa1.0_00746.1_g00008.1, Rsa1.0_00746.1_g00009.1, Rsa1.0_00765.1_g00004.1, Rsa1.0_00779.1_g00003.1, Rsa1.0_00797.1_g00004.1, Rsa1.0_00802.1_g00001.1, Rsa1.0_00837.1_g00011.1, Rsa1.0_00882.1_g00004.1, Rsa1.0_00903.1_g00007.1, Rsa1.0_00915.1_g00003.1, Rsa1.0_00935.1_g00006.1, Rsa1.0_00939.1_g00006.1, Rsa1.0_00970.1_g00003.1, Rsa1.0_00984.1_g00007.1, Rsa1.0_00984.1_g00008.1, Rsa1.0_01001.1_g00003.1, Rsa1.0_01022.1_g00007.1,
Rsa1.0_01023.1_g00009.1, Rsa1.0_01043.1_g00007.1, Rsa1.0_01062.1_g00008.1, Rsa1.0_01062.1_g00009.1, Rsa1.0_01063.1_g00008.1, Rsa1.0_01078.1_g00010.1, Rsa1.0_01081.1_g00002.1, Rsa1.0_01081.1_g00003.1, Rsa1.0_01101.1_g00003.1, Rsa1.0_01117.1_g00009.1, Rsa1.0_01117.1_g00010.1, Rsa1.0_01144.1_g00006.1, Rsa1.0_01146.1_g00007.1, Rsa1.0_01146.1_g00008.1, Rsa1.0_01156.1_g00008.1, Rsa1.0_01156.1_g00011.1, Rsa1.0_01166.1_g00005.1, Rsa1.0_01182.1_g00022.1, Rsa1.0_01194.1_g00005.1, Rsa1.0_01203.1_g00001.1, Rsa1.0_01204.1_g00008.1, Rsa1.0_01206.1_g00007.1, Rsa1.0_01220.1_g00007.1, Rsa1.0_01226.1_g00004.1, Rsa1.0_01236.1_g00004.1,
Rsa1.0_01337.1_g00003.1, Rsa1.0_01350.1_g00006.1, Rsa1.0_01405.1_g00011.1, Rsa1.0_01412.1_g00009.1, Rsa1.0_01485.1_g00002.1, Rsa1.0_01485.1_g00006.1, Rsa1.0_01506.1_g00003.1, Rsa1.0_01527.1_g00003.1, Rsa1.0_01529.1_g00006.1, Rsa1.0_01544.1_g00004.1, Rsa1.0_01575.1_g00007.1, Rsa1.0_01591.1_g00015.1, Rsa1.0_01601.1_g00003.1, Rsa1.0_01668.1_g00010.1, Rsa1.0_01776.1_g00003.1, Rsa1.0_01838.1_g00007.1, Rsa1.0_01889.1_g00005.1, Rsa1.0_01905.1_g00005.1, Rsa1.0_01941.1_g00006.1, Rsa1.0_01947.1_g00002.1, Rsa1.0_01976.1_g00006.1, Rsa1.0_01981.1_g00001.1, Rsa1.0_01996.1_g00001.1, Rsa1.0_02005.1_g00005.1, Rsa1.0_02009.1_g00001.1,
Rsa1.0_02029.1_g00005.1, Rsa1.0_02071.1_g00005.1, Rsa1.0_02089.1_g00002.1, Rsa1.0_02213.1_g00004.1, Rsa1.0_02244.1_g00003.1, Rsa1.0_02248.1_g00003.1, Rsa1.0_02356.1_g00001.1, Rsa1.0_02377.1_g00004.1, Rsa1.0_02409.1_g00002.1, Rsa1.0_02474.1_g00002.1, Rsa1.0_02553.1_g00001.1, Rsa1.0_02588.1_g00002.1, Rsa1.0_02588.1_g00003.1, Rsa1.0_02589.1_g00007.1, Rsa1.0_02589.1_g00008.1, Rsa1.0_02592.1_g00001.1, Rsa1.0_02593.1_g00006.1, Rsa1.0_02593.1_g00007.1, Rsa1.0_02678.1_g00003.1, Rsa1.0_02728.1_g00006.1, Rsa1.0_02798.1_g00001.1, Rsa1.0_02843.1_g00003.1, Rsa1.0_02985.1_g00005.1, Rsa1.0_02996.1_g00004.1, Rsa1.0_03119.1_g00002.1,
Rsa1.0_03141.1_g00006.1, Rsa1.0_03294.1_g00006.1, Rsa1.0_03328.1_g00002.1, Rsa1.0_03391.1_g00003.1, Rsa1.0_03434.1_g00006.1, Rsa1.0_03513.1_g00002.1, Rsa1.0_03594.1_g00004.1, Rsa1.0_03601.1_g00004.1, Rsa1.0_03620.1_g00002.1, Rsa1.0_03738.1_g00001.1, Rsa1.0_03761.1_g00001.1, Rsa1.0_03779.1_g00001.1, Rsa1.0_03799.1_g00004.1, Rsa1.0_03820.1_g00001.1, Rsa1.0_03849.1_g00002.1, Rsa1.0_04028.1_g00001.1, Rsa1.0_04134.1_g00001.1, Rsa1.0_04134.1_g00002.1, Rsa1.0_04153.1_g00003.1, Rsa1.0_04249.1_g00002.1, Rsa1.0_04249.1_g00003.1, Rsa1.0_04395.1_g00002.1, Rsa1.0_04395.1_g00003.1, Rsa1.0_04396.1_g00005.1, Rsa1.0_04422.1_g00003.1,
Rsa1.0_04422.1_g00004.1, Rsa1.0_04569.1_g00002.1, Rsa1.0_04643.1_g00002.1, Rsa1.0_04674.1_g00002.1, Rsa1.0_04700.1_g00002.1, Rsa1.0_05015.1_g00001.1, Rsa1.0_05354.1_g00001.1, Rsa1.0_05387.1_g00003.1, Rsa1.0_05482.1_g00004.1, Rsa1.0_05501.1_g00002.1, Rsa1.0_05603.1_g00002.1, Rsa1.0_05783.1_g00002.1, Rsa1.0_05974.1_g00002.1, Rsa1.0_06124.1_g00001.1, Rsa1.0_06403.1_g00002.1, Rsa1.0_06495.1_g00001.1, Rsa1.0_06561.1_g00001.1, Rsa1.0_06599.1_g00001.1, Rsa1.0_06600.1_g00005.1, Rsa1.0_06807.1_g00001.1, Rsa1.0_06807.1_g00002.1
